L-kynurenine degradation in Cryobacterium adonitolivorans

Class: Amino-acid degradation. Proteins placed by automatic annotation (unreviewed entries).

Sub-pathway: L-alanine and anthranilate from L-kynurenine
Step 1 of 1: kynureninase (EC 3.7.1.3). Genes: E3O42_08800 (A0A4R8W5N2)
  L-kynurenine + H2O = anthranilate + L-alanine + H(+) [RHEA:16813]
  3-hydroxy-L-kynurenine + H2O = 3-hydroxyanthranilate + L-alanine + H(+) [RHEA:25143]
